3-deoxy-D-manno-octulosonate biosynthesis in Thiorhodococcus minor

Class: Carbohydrate biosynthesis. Proteins placed by automatic annotation (unreviewed entries).

Sub-pathway: 3-deoxy-D-manno-octulosonate from D-ribulose 5-phosphate
Step 2 of 3: 3-deoxy-8-phosphooctulonate synthase (EC 2.5.1.55). Genes: kdsA (G3446_20585, A0A6M0K5N7)
  D-arabinose 5-phosphate + phosphoenolpyruvate + H2O = 3-deoxy-alpha-D-manno-2-octulosonate-8-phosphate + phosphate [RHEA:14053]
